Clusters of the STRING functional association network
Organism: Streptomyces exfoliatus
Each line gives the genes, then the name.

GCA_000725545_00731, GCA_000725545_02172, GCA_000725545_02179, GCA_000725545_02196, GCA_000725545_02930, GCA_000725545_03724, GCA_000725545_03879, GCA_000725545_04569, GCA_000725545_05546, GCA_000725545_06125, GCA_000725545_06135 -> Mixed, incl. Pigment binding, and WD40 repeats
GCA_000725545_03152, GCA_000725545_03153, GCA_000725545_03154, GCA_000725545_03155, GCA_000725545_03156, GCA_000725545_03157 -> Mixed, incl. Xylan metabolic process, and Glycosyl hydrolase family 30 beta sandwich domain
GCA_000725545_00031, GCA_000725545_00930, GCA_000725545_02327, GCA_000725545_03018, GCA_000725545_03020, GCA_000725545_03856, GCA_000725545_04764, GCA_000725545_05237, GCA_000725545_05267, GCA_000725545_05268, GCA_000725545_05274, GCA_000725545_06042, GCA_000725545_06047, GCA_000725545_06048, GCA_000725545_06051, GCA_000725545_06052, GCA_000725545_06053, GCA_000725545_06054, GCA_000725545_06060, GCA_000725545_06478 -> Glycosyl hydrolase family 3 N terminal domain, and Cellulose degradation
GCA_000725545_00031, GCA_000725545_00930, GCA_000725545_02327, GCA_000725545_03018, GCA_000725545_03020, GCA_000725545_03856, GCA_000725545_05237, GCA_000725545_05274, GCA_000725545_06048, GCA_000725545_06478 -> Fibronectin type III-like domain, and Galactose mutarotase-like
GCA_000725545_00731, GCA_000725545_02172, GCA_000725545_02930, GCA_000725545_05546, GCA_000725545_06125 -> Pigment binding, and GMC oxidoreductase
GCA_000725545_00930, GCA_000725545_03018, GCA_000725545_03020, GCA_000725545_03856, GCA_000725545_05237 -> Glycosyl hydrolase family 3 C-terminal domain, and Galactose mutarotase-like
GCA_000725545_04764, GCA_000725545_05267, GCA_000725545_05268, GCA_000725545_06047, GCA_000725545_06060 -> Cellulose degradation
GCA_000725545_02328, GCA_000725545_02329, GCA_000725545_02330, GCA_000725545_02787, GCA_000725545_03141, GCA_000725545_03142, GCA_000725545_03148, GCA_000725545_03307, GCA_000725545_03376, GCA_000725545_03377, GCA_000725545_03532, GCA_000725545_03832, GCA_000725545_05169, GCA_000725545_05312, GCA_000725545_05313, GCA_000725545_05692, GCA_000725545_05698, GCA_000725545_05961, GCA_000725545_05962, GCA_000725545_06050, GCA_000725545_06057, GCA_000725545_06400, GCA_000725545_06416, GCA_000725545_06877, GCA_000725545_06882 -> Mixed, incl. Galactosidase activity, and SMP-30/Gluconolactonase/LRE-like region
GCA_000725545_02328, GCA_000725545_02329, GCA_000725545_02330, GCA_000725545_03148, GCA_000725545_03307, GCA_000725545_03832, GCA_000725545_05169, GCA_000725545_05692, GCA_000725545_05698, GCA_000725545_05961, GCA_000725545_05962, GCA_000725545_06050, GCA_000725545_06057, GCA_000725545_06400, GCA_000725545_06416, GCA_000725545_06877, GCA_000725545_06882 -> Galactosidase activity, and SMP-30/Gluconolactonase/LRE-like region
GCA_000725545_03148, GCA_000725545_03307, GCA_000725545_05169, GCA_000725545_05692, GCA_000725545_05698, GCA_000725545_05961, GCA_000725545_05962, GCA_000725545_06050, GCA_000725545_06057, GCA_000725545_06416, GCA_000725545_06877, GCA_000725545_06882 -> Galactosidase activity, and Aldose 1-epimerase
GCA_000725545_05169, GCA_000725545_05961, GCA_000725545_05962, GCA_000725545_06050, GCA_000725545_06057, GCA_000725545_06882 -> Galactosidase activity
GCA_000725545_02860, GCA_000725545_03466, GCA_000725545_03566, GCA_000725545_03602, GCA_000725545_03909, GCA_000725545_04208, GCA_000725545_04564, GCA_000725545_04623, GCA_000725545_04800, GCA_000725545_04853, GCA_000725545_04938, GCA_000725545_05196, GCA_000725545_05797, GCA_000725545_06153, GCA_000725545_06689 -> Chitin binding, and N-acetyl-beta-D-galactosaminidase activity
GCA_000725545_02860, GCA_000725545_03566, GCA_000725545_03602, GCA_000725545_03909, GCA_000725545_04564, GCA_000725545_04623, GCA_000725545_04800, GCA_000725545_04938, GCA_000725545_05196, GCA_000725545_06689 -> Chitin binding, and N-acetyl-beta-D-galactosaminidase activity
GCA_000725545_03566, GCA_000725545_04564, GCA_000725545_04623, GCA_000725545_04938, GCA_000725545_05196 -> Chitin binding, and Chitin-binding domain type 3
GCA_000725545_00719, GCA_000725545_00720, GCA_000725545_00721, GCA_000725545_00722, GCA_000725545_00723, GCA_000725545_04641, GCA_000725545_04642, GCA_000725545_05130 -> Mixed, incl. YceI-like domain, and Iron-containing redox enzyme
GCA_000725545_05409, GCA_000725545_05410, GCA_000725545_05411, GCA_000725545_07052, GCA_000725545_07054 -> Mixed, incl. IgA Peptidase M64, and Family 4 glycosyl hydrolase
GCA_000725545_00616, GCA_000725545_01061, GCA_000725545_01226, GCA_000725545_01227, GCA_000725545_01228, GCA_000725545_01607, GCA_000725545_01880, GCA_000725545_02175, GCA_000725545_02296, GCA_000725545_02314, GCA_000725545_02506, GCA_000725545_02544, GCA_000725545_02739, GCA_000725545_02744, GCA_000725545_02754, GCA_000725545_02762, GCA_000725545_02790, GCA_000725545_03324, GCA_000725545_03451, GCA_000725545_03452, GCA_000725545_03470, GCA_000725545_03471, GCA_000725545_03472, GCA_000725545_03473, GCA_000725545_03474, GCA_000725545_03593, GCA_000725545_04131, GCA_000725545_04132, GCA_000725545_04133, GCA_000725545_04193, GCA_000725545_04195, GCA_000725545_04326, GCA_000725545_04512, GCA_000725545_04513, GCA_000725545_04566, GCA_000725545_04664, GCA_000725545_04665, GCA_000725545_04666, GCA_000725545_05576, GCA_000725545_06028, GCA_000725545_06030, GCA_000725545_06049, GCA_000725545_06150, GCA_000725545_06516, GCA_000725545_06517, GCA_000725545_06518, GCA_000725545_06519, GCA_000725545_06520, GCA_000725545_06521, GCA_000725545_06522, GCA_000725545_06523, GCA_000725545_06524, GCA_000725545_06894, GCA_000725545_06895, GCA_000725545_07076 -> Mixed, incl. Subtilase family, and Pilus
GCA_000725545_00616, GCA_000725545_01061, GCA_000725545_01607, GCA_000725545_01880, GCA_000725545_02175, GCA_000725545_02296, GCA_000725545_02314, GCA_000725545_02506, GCA_000725545_02544, GCA_000725545_02739, GCA_000725545_02744, GCA_000725545_02754, GCA_000725545_02762, GCA_000725545_02790, GCA_000725545_03324, GCA_000725545_03470, GCA_000725545_03471, GCA_000725545_03472, GCA_000725545_03473, GCA_000725545_03474, GCA_000725545_03593, GCA_000725545_04131, GCA_000725545_04132, GCA_000725545_04133, GCA_000725545_04193, GCA_000725545_04195, GCA_000725545_04326, GCA_000725545_04512, GCA_000725545_04513, GCA_000725545_04566, GCA_000725545_04664, GCA_000725545_04665, GCA_000725545_04666, GCA_000725545_05576, GCA_000725545_06028, GCA_000725545_06030, GCA_000725545_06049, GCA_000725545_06150, GCA_000725545_06516, GCA_000725545_06517, GCA_000725545_06518, GCA_000725545_06519, GCA_000725545_06520, GCA_000725545_06521, GCA_000725545_06522, GCA_000725545_06523, GCA_000725545_06524, GCA_000725545_07076 -> Mixed, incl. Subtilase family, and Pilus
GCA_000725545_00616, GCA_000725545_01061, GCA_000725545_01880, GCA_000725545_02296, GCA_000725545_02314, GCA_000725545_02506, GCA_000725545_02544, GCA_000725545_02739, GCA_000725545_02744, GCA_000725545_02754, GCA_000725545_02762, GCA_000725545_02790, GCA_000725545_03324, GCA_000725545_03470, GCA_000725545_03471, GCA_000725545_03472, GCA_000725545_03473, GCA_000725545_03474, GCA_000725545_03593, GCA_000725545_04131, GCA_000725545_04132, GCA_000725545_04133, GCA_000725545_04326, GCA_000725545_04512, GCA_000725545_04513, GCA_000725545_04566, GCA_000725545_04664, GCA_000725545_04665, GCA_000725545_04666, GCA_000725545_05576, GCA_000725545_06030, GCA_000725545_06049, GCA_000725545_06150, GCA_000725545_06516, GCA_000725545_06517, GCA_000725545_06518, GCA_000725545_06519, GCA_000725545_06520, GCA_000725545_06521, GCA_000725545_06522, GCA_000725545_06523, GCA_000725545_06524, GCA_000725545_07076 -> Mixed, incl. Subtilase family, and Pilus
GCA_000725545_00616, GCA_000725545_01061, GCA_000725545_01880, GCA_000725545_02296, GCA_000725545_02314, GCA_000725545_02506, GCA_000725545_02544, GCA_000725545_02739, GCA_000725545_02744, GCA_000725545_02754, GCA_000725545_02762, GCA_000725545_02790, GCA_000725545_03324, GCA_000725545_03473, GCA_000725545_03593, GCA_000725545_04131, GCA_000725545_04132, GCA_000725545_04133, GCA_000725545_04326, GCA_000725545_04512, GCA_000725545_04513, GCA_000725545_04566, GCA_000725545_04664, GCA_000725545_04665, GCA_000725545_04666, GCA_000725545_05576, GCA_000725545_06030, GCA_000725545_06049, GCA_000725545_06150, GCA_000725545_07076 -> Mixed, incl. Subtilase family, and Pilus
GCA_000725545_00616, GCA_000725545_01061, GCA_000725545_01880, GCA_000725545_02296, GCA_000725545_02314, GCA_000725545_02506, GCA_000725545_02544, GCA_000725545_02744, GCA_000725545_02754, GCA_000725545_02762, GCA_000725545_02790, GCA_000725545_03324, GCA_000725545_03473, GCA_000725545_03593, GCA_000725545_04326, GCA_000725545_04512, GCA_000725545_04513, GCA_000725545_04566, GCA_000725545_05576, GCA_000725545_06030, GCA_000725545_06049, GCA_000725545_06150, GCA_000725545_07076 -> Mixed, incl. Subtilase family, and Peptidase inhibitor family I36
GCA_000725545_01061, GCA_000725545_02314, GCA_000725545_02506, GCA_000725545_02544, GCA_000725545_02754, GCA_000725545_02762, GCA_000725545_03593, GCA_000725545_04326, GCA_000725545_04512, GCA_000725545_04513, GCA_000725545_06049, GCA_000725545_06150, GCA_000725545_07076 -> Mixed, incl. Peptidase inhibitor family I36, and Glycosyl hydrolase family 26
GCA_000725545_01061, GCA_000725545_02544, GCA_000725545_02762, GCA_000725545_03593, GCA_000725545_06049 -> Mixed, incl. Xylan degradation, and WD40-like Beta Propeller Repeat
GCA_000725545_00616, GCA_000725545_03324, GCA_000725545_03473, GCA_000725545_04566, GCA_000725545_05576 -> Proprotein convertase P-domain, and Subtilase family
GCA_000725545_03470, GCA_000725545_03471, GCA_000725545_03472, GCA_000725545_03474, GCA_000725545_06516, GCA_000725545_06517, GCA_000725545_06518, GCA_000725545_06519, GCA_000725545_06520, GCA_000725545_06521, GCA_000725545_06522, GCA_000725545_06523, GCA_000725545_06524 -> Mixed, incl. Proteins of 100 residues with WXG, and Subtilase family
GCA_000725545_03474, GCA_000725545_06516, GCA_000725545_06517, GCA_000725545_06518, GCA_000725545_06519, GCA_000725545_06523, GCA_000725545_06524 -> Mixed, incl. Subtilase family, and Evasion of host immune response
GCA_000725545_01607, GCA_000725545_02175, GCA_000725545_04193, GCA_000725545_04195, GCA_000725545_06028 -> Triglyceride lipase activity, and MT0933-like antitoxin protein
GCA_000725545_00217, GCA_000725545_00265, GCA_000725545_00266, GCA_000725545_00267, GCA_000725545_00268, GCA_000725545_00269, GCA_000725545_01090, GCA_000725545_01965, GCA_000725545_02537, GCA_000725545_02679, GCA_000725545_03070, GCA_000725545_03450, GCA_000725545_04590, GCA_000725545_04827, GCA_000725545_05631, GCA_000725545_06509, GCA_000725545_06613, GCA_000725545_06794, GCA_000725545_06795, GCA_000725545_06819, GCA_000725545_06923, GCA_000725545_06924 -> Mostly uncharacterized, incl. NACHT domain, and GlcNAc-PI de-N-acetylase
GCA_000725545_00265, GCA_000725545_00266, GCA_000725545_00267, GCA_000725545_00268, GCA_000725545_00269, GCA_000725545_03450, GCA_000725545_05631, GCA_000725545_06794, GCA_000725545_06795, GCA_000725545_06819, GCA_000725545_06923, GCA_000725545_06924 -> Mixed, incl. NACHT domain, and Acyltransferase family
GCA_000725545_00265, GCA_000725545_00266, GCA_000725545_00267, GCA_000725545_00268, GCA_000725545_00269 -> Mixed, incl. Spherulation-specific family 4, and Domain of unknown function (DUF3492)
GCA_000725545_03450, GCA_000725545_05631, GCA_000725545_06819, GCA_000725545_06923, GCA_000725545_06924 -> NACHT domain, and Acyltransferase family
GCA_000725545_00217, GCA_000725545_01090, GCA_000725545_01965, GCA_000725545_02537, GCA_000725545_02679, GCA_000725545_03070, GCA_000725545_04590, GCA_000725545_04827, GCA_000725545_06509, GCA_000725545_06613 -> Mixed, incl. GlcNAc-PI de-N-acetylase, and Collagenase
GCA_000725545_01090, GCA_000725545_02537, GCA_000725545_03070, GCA_000725545_06509, GCA_000725545_06613 -> Mixed, incl. Collagenase, and Domain of unknown function DUF11
GCA_000725545_00217, GCA_000725545_01965, GCA_000725545_02679, GCA_000725545_04590, GCA_000725545_04827 -> GlcNAc-PI de-N-acetylase, and IgA Peptidase M64
GCA_000725545_00211, GCA_000725545_00430, GCA_000725545_02183, GCA_000725545_02344, GCA_000725545_03130, GCA_000725545_04712, GCA_000725545_05538, GCA_000725545_05985, GCA_000725545_06307, GCA_000725545_06346, GCA_000725545_07013 -> Mixed, incl. Ankyrin repeats, and EF-hand, calcium binding motif
GCA_000725545_02147, GCA_000725545_04060, GCA_000725545_04061, GCA_000725545_04062, GCA_000725545_04063, GCA_000725545_06664 -> Mixed, incl. D-serine metabolic process, and L-ascorbic acid biosynthetic process
GCA_000725545_00430, GCA_000725545_02183, GCA_000725545_02344, GCA_000725545_05985, GCA_000725545_06307 -> Ankyrin repeats, and ADP-ribosylglycohydrolase
GCA_000725545_00099, GCA_000725545_00376, GCA_000725545_01008, GCA_000725545_01009, GCA_000725545_01010, GCA_000725545_01011, GCA_000725545_01799, GCA_000725545_02266, GCA_000725545_02510, GCA_000725545_03166, GCA_000725545_04469, GCA_000725545_04471, GCA_000725545_04472, GCA_000725545_04474, GCA_000725545_04475, GCA_000725545_04476, GCA_000725545_04477, GCA_000725545_05252, GCA_000725545_05811, GCA_000725545_06634, GCA_000725545_06635, GCA_000725545_06771, GCA_000725545_06843, GCA_000725545_06844, GCA_000725545_06845 -> Mixed, incl. Tripeptidase activity, and HNH endonuclease
GCA_000725545_00099, GCA_000725545_00376, GCA_000725545_01008, GCA_000725545_01009, GCA_000725545_01010, GCA_000725545_01011, GCA_000725545_01799, GCA_000725545_02266, GCA_000725545_02510, GCA_000725545_03166, GCA_000725545_05252, GCA_000725545_05811, GCA_000725545_06634, GCA_000725545_06635, GCA_000725545_06771, GCA_000725545_06843, GCA_000725545_06844, GCA_000725545_06845 -> Mixed, incl. HNH endonuclease, and Protein of unknown function (DUF1524)
GCA_000725545_00099, GCA_000725545_00376, GCA_000725545_01799, GCA_000725545_02266, GCA_000725545_02510, GCA_000725545_03166, GCA_000725545_05252, GCA_000725545_05811, GCA_000725545_06634, GCA_000725545_06635, GCA_000725545_06771 -> Mixed, incl. Outer membrane, and HNH endonuclease
